AGORA2 Lachnospiraceae nov ERR1022480: Methionine and cysteine metabolism
Organism: Lachnospiraceae nov ERR1022480
13 reactions and 17 genes.
Reactions are grouped by the subsystem they have in other AGORA2 strains.

1. Adenosylhomocysteinase, EC 3.3.1.1
   S-Adenosyl-L-homocysteine + Water <=> Adenosine + L-homocysteine  (cytoplasm)
   Genes: ERR1022480.contigs.RAST.CDS.617
   MetaNetX MNXR578

2. O-Acetyl-L-homoserine acetate-lyase, EC 2.5.1.49
   O-Acetyl-L-homoserine + Reduced thioredoxin + thiosulfate(2-) <=> Acetate + proton + L-homocysteine + Sulfite + Oxidized thioredoxin  (cytoplasm)
   Genes: ERR1022480.contigs.RAST.CDS.2747 or ERR1022480.contigs.RAST.CDS.9 or ERR1022480.contigs.RAST.CDS.1252
   MetaNetX MNXR93985

3. cysteine synthase (Thiosulfate), EC 2.5.1.47
   O-Acetyl-L-serine + Reduced thioredoxin + thiosulfate(2-) <=> Acetate + L-cysteine + proton + Sulfite + Oxidized thioredoxin  (cytoplasm)
   Genes: ERR1022480.contigs.RAST.CDS.2741 or ERR1022480.contigs.RAST.CDS.10
   MetaNetX MNXR82091

4. 5-MethyltetrahydrofolateL-homocysteine S-methyltransferase, EC 2.1.1.13
   5-Methyltetrahydrofolate + L-homocysteine <=> proton + L-methionine + 5,6,7,8-Tetrahydrofolate  (cytoplasm)
   Genes: ERR1022480.contigs.RAST.CDS.1884 or ERR1022480.contigs.RAST.CDS.1883
   MetaNetX MNXR3495

5. Methionine Adenosyltransferase, EC 2.5.1.6
   ATP + Water + L-methionine => S-Adenosyl-L-methionine + hydrogenphosphate + Diphosphate  (cytoplasm)
   Genes: ERR1022480.contigs.RAST.CDS.1287 or ERR1022480.contigs.RAST.CDS.2417 or ERR1022480.contigs.RAST.CDS.2281
   Rhea 21083; KEGG R00177; MetaNetX MNXR101407

6. S-adenosylhomocysteine nucleosidase reversible, EC 3.2.2.9
   S-Adenosyl-L-homocysteine + Water <=> Adenine + S-Ribosyl-L-homocysteine  (cytoplasm)
   Genes: ERR1022480.contigs.RAST.CDS.1775 and ERR1022480.contigs.RAST.CDS.1775
   MetaNetX MNXR579

7. S-ribosylhomocysteine cleavage enzyme, EC 4.4.1.21
   S-Ribosyl-L-homocysteine => 4,5-dihydroxy-2,3-pentanedione + L-homocysteine  (cytoplasm)
   Genes: ERR1022480.contigs.RAST.CDS.569
   MetaNetX MNXR4623

8. O-acetylhomoserine (thiol)-lyase, EC 2.5.1.49
   O-Acetyl-L-homoserine + Hydrogen sulfide => Acetate + proton + L-homocysteine  (cytoplasm)
   Genes: ERR1022480.contigs.RAST.CDS.1252 or ERR1022480.contigs.RAST.CDS.9 or ERR1022480.contigs.RAST.CDS.2747
   MetaNetX MNXR30666

9. homoserine O-succinyltransferase, EC 2.3.1.46
   L-homoserine + Succinyl-CoA => Coenzyme A + O-Succinyl-L-homoserine  (cytoplasm)
   Genes: ERR1022480.contigs.RAST.CDS.776
   MetaNetX MNXR3051

10. O-succinylhomoserine lyase (H2S), irreversible, EC 4.2.99.9
   Hydrogen sulfide + O-Succinyl-L-homoserine => proton + L-homocysteine + Succinate  (cytoplasm)
   Genes: ERR1022480.contigs.RAST.CDS.2747 or ERR1022480.contigs.RAST.CDS.1252 or ERR1022480.contigs.RAST.CDS.9
   MetaNetX MNXR32404

11. Serine acetyltransferase (EC 2.3.1.30)
   Acetyl-CoA + L-serine => O-Acetyl-L-serine + Coenzyme A  (cytoplasm)
   Genes: ERR1022480.contigs.RAST.CDS.1957
   MetaNetX MNXR4808

12. cysteine synthase, EC 2.5.1.47
   O-Acetyl-L-serine + Hydrogen sulfide => Acetate + L-cysteine + proton  (cytoplasm)
   Genes: ERR1022480.contigs.RAST.CDS.10 or ERR1022480.contigs.RAST.CDS.2741
   MetaNetX MNXR30965

13. L-Serine Ammonia-Lyase Ec:4.3.1.17
   L-serine => Ammonium + Pyruvate  (cytoplasm)
   Genes: ERR1022480.contigs.RAST.CDS.2733 and ERR1022480.contigs.RAST.CDS.2734
   MetaNetX MNXR84190